Biotin metabolism - Candidatus Nitrosacidococcus tergens
KEGG pathway ntg00780
Organism: Candidatus Nitrosacidococcus tergens (Prokaryotes > Bacteria > other Gammaproteobacteria > Nitrosacidococcus)
Projected from a reference pathway through KEGG orthologs, so not all of it need apply to this organism.
Only part of this genome's gene assignments is listed here.
Class: Metabolism > Metabolism of cofactors and vitamins

[Pimeloyl-ACP biosynthesis, BioC-BioH pathway, malonyl-ACP => pimeloyl-ACP (module M00572, complete in this genome)]
1. Malonyl-[acyl-carrier protein] => Malonyl-[acp] methyl ester. S-Adenosyl-L-methionine + Malonyl-[acyl-carrier protein] <=> S-Adenosyl-L-homocysteine + Malonyl-[acp] methyl ester (R09543, EC 2.1.1.197). Catalysed by malonyl-CoA O-methyltransferase: bioC (NSCAC_1446).
2. Malonyl-[acp] methyl ester => 3-Ketoglutaryl-[acp] methyl ester. Malonyl-[acp] methyl ester + Malonyl-[acyl-carrier protein] <=> 3-Ketoglutaryl-[acp] methyl ester + CO2 + Acyl-carrier protein (R10115, EC 2.3.1.179, 2.3.1.41). Catalysed by 3-oxoacyl-[acyl-carrier-protein] synthase I: fabB (NSCAC_0973); 3-oxoacyl-[acyl-carrier-protein] synthase II: fabF (NSCAC_0913).
3. 3-Ketoglutaryl-[acp] methyl ester => 3-Hydroxyglutaryl-[acp] methyl ester. 3-Ketoglutaryl-[acp] methyl ester + NADPH + H+ <=> 3-Hydroxyglutaryl-[acp] methyl ester + NADP+ (R10116, EC 1.1.1.100). Catalysed by 3-oxoacyl-[acyl-carrier protein] reductase: fabG (NSCAC_0915).
4. 3-Hydroxyglutaryl-[acp] methyl ester => Enoylglutaryl-[acp] methyl ester. 3-Hydroxyglutaryl-[acp] methyl ester <=> Enoylglutaryl-[acp] methyl ester + H2O (R10117, EC 4.2.1.59). Catalysed by 3-hydroxyacyl-[acyl-carrier-protein] dehydratase: fabZ (NSCAC_0409).
5. Enoylglutaryl-[acp] methyl ester => Glutaryl-[acp] methyl ester. Enoylglutaryl-[acp] methyl ester + NADPH + H+ <=> Glutaryl-[acp] methyl ester + NADP+ (R10118, EC 1.3.1.10). Catalysed by enoyl-[acyl-carrier protein] reductase I: fabI (NSCAC_1231).
6. Glutaryl-[acp] methyl ester => 3-Ketopimeloyl-[acp] methyl ester. Glutaryl-[acp] methyl ester + Malonyl-[acyl-carrier protein] <=> 3-Ketopimeloyl-[acp] methyl ester + CO2 + Acyl-carrier protein (R10119, EC 2.3.1.179, 2.3.1.41). Catalysed by 3-oxoacyl-[acyl-carrier-protein] synthase I: fabB; 3-oxoacyl-[acyl-carrier-protein] synthase II: fabF.
7. 3-Ketopimeloyl-[acp] methyl ester => 3-Hydroxypimeloyl-[acp] methyl ester. 3-Ketopimeloyl-[acp] methyl ester + NADPH + H+ <=> 3-Hydroxypimeloyl-[acp] methyl ester + NADP+ (R10120, EC 1.1.1.100). Catalysed by 3-oxoacyl-[acyl-carrier protein] reductase: fabG.
8. 3-Hydroxypimeloyl-[acp] methyl ester => Enoylpimeloyl-[acp] methyl ester. 3-Hydroxypimeloyl-[acp] methyl ester <=> Enoylpimeloyl-[acp] methyl ester + H2O (R10121, EC 4.2.1.59). Catalysed by 3-hydroxyacyl-[acyl-carrier-protein] dehydratase: fabZ.
9. Enoylpimeloyl-[acp] methyl ester => Pimeloyl-[acyl-carrier protein] methyl ester. Enoylpimeloyl-[acp] methyl ester + NADPH + H+ <=> Pimeloyl-[acyl-carrier protein] methyl ester + NADP+ (R10122, EC 1.3.1.10). Catalysed by enoyl-[acyl-carrier protein] reductase I: fabI.
10. Pimeloyl-[acyl-carrier protein] methyl ester => Pimeloyl-[acyl-carrier protein]. Pimeloyl-[acyl-carrier protein] methyl ester + H2O <=> Pimeloyl-[acyl-carrier protein] + Methanol (R09725, EC 3.1.1.85). Catalysed by pimeloyl-[acyl-carrier protein] methyl ester esterase: bioH (NSCAC_1447).

[Biotin biosynthesis, pimeloyl-ACP/CoA => biotin (module M00123, complete in this genome)]
1. Pimeloyl-[acyl-carrier protein] => 8-Amino-7-oxononanoate. Pimeloyl-[acyl-carrier protein] + L-Alanine <=> 8-Amino-7-oxononanoate + Acyl-carrier protein + CO2 (R10124, EC 2.3.1.47). Catalysed by 8-amino-7-oxononanoate synthase: bioF (NSCAC_1448).
2. New starting compound: Pimeloyl-CoA => 8-Amino-7-oxononanoate. Pimeloyl-CoA + L-Alanine <=> 8-Amino-7-oxononanoate + CoA + CO2 (R03210, EC 2.3.1.47). Catalysed by 8-amino-7-oxononanoate synthase: bioF.
3. 8-Amino-7-oxononanoate => 7,8-Diaminononanoate. S-Adenosyl-L-methionine + 8-Amino-7-oxononanoate <=> S-Adenosyl-4-methylthio-2-oxobutanoate + 7,8-Diaminononanoate (R03231, EC 2.6.1.62). Catalysed by adenosylmethionine---8-amino-7-oxononanoate aminotransferase: bioA (NSCAC_1369).
4. 7,8-Diaminononanoate => Dethiobiotin. ATP + 7,8-Diaminononanoate + CO2 <=> ADP + Orthophosphate + Dethiobiotin (R03182, EC 6.3.3.3). Catalysed by dethiobiotin synthetase: bioD (NSCAC_1445).
5. Dethiobiotin => Biotin. Dethiobiotin + Sulfur donor + 2 S-Adenosyl-L-methionine + 2 e- + 2 H+ <=> Biotin + 2 L-Methionine + 2 5'-Deoxyadenosine (R01078, EC 2.8.1.6). Catalysed by biotin synthase: bioB (NSCAC_1449).

[Further reactions]
- 8-Amino-7-(carboxyamino)nonanoate => Dethiobiotin. 8-Amino-7-(carboxyamino)nonanoate + ATP <=> Dethiobiotin + ADP + Orthophosphate (R12934, EC 6.3.3.3). Catalysed by dethiobiotin synthetase: bioD.

[Modules complete in this genome]
- Biotin biosynthesis, pimeloyl-ACP/CoA => biotin (M00123)
- Pimeloyl-ACP biosynthesis, BioC-BioH pathway, malonyl-ACP => pimeloyl-ACP (M00572)
